EMBL GEMs Fervidobacterium changbaicum DSM 17883: Membrane Metabolism
Organism: Fervidobacterium changbaicum DSM 17883
9 reactions.
The model file names no subsystems; reactions are grouped by the subsystem or pathway that their identifiers have in BiGG, VMH, KEGG or MetaCyc, so a group may be only a fragment of its pathway.

1. FASm220
   3 H+ + (S)-Methylmalonyl-CoA + 2 Nicotinamide adenine dinucleotide phosphate - reduced + Arachidic acid → CO2 + Coenzyme A + H2O + 2 Nicotinamide adenine dinucleotide phosphate + Methyl behenic acid  (cytosol)

2. FASm240
   3 H+ + (S)-Methylmalonyl-CoA + 2 Nicotinamide adenine dinucleotide phosphate - reduced + Methyl behenic acid → CO2 + Coenzyme A + H2O + 2 Nicotinamide adenine dinucleotide phosphate + Dimethyl lignoceric acid  (cytosol)

3. FASm260
   3 H+ + (S)-Methylmalonyl-CoA + 2 Nicotinamide adenine dinucleotide phosphate - reduced + Dimethyl lignoceric acid → CO2 + Coenzyme A + H2O + 2 Nicotinamide adenine dinucleotide phosphate + Tri-methyl hexacosanoate  (cytosol)

4. FASm280
   3 H+ + (S)-Methylmalonyl-CoA + 2 Nicotinamide adenine dinucleotide phosphate - reduced + Tri-methyl hexacosanoate → CO2 + Coenzyme A + H2O + 2 Nicotinamide adenine dinucleotide phosphate + Tetra-methyl octacosanoate  (cytosol)

5. PDIMAS
   2 H+ + 2 Tetra-methyl octacosanoate + Phthiocerol A → 2 H2O + Phthiocerol dimycocerosate A (Mtb)  (cytosol)

6. PREPTHS
   14 H+ + 2 Malonyl-CoA + 2 (S)-Methylmalonyl-CoA + 10 Nicotinamide adenine dinucleotide phosphate - reduced + Eicosanoyl-ACP (n-C20:0) → 2 CO2 + 4 Coenzyme A + 5 H2O + 10 Nicotinamide adenine dinucleotide phosphate + Phthiocerol precursor bound ACP  (cytosol)

7. PREPHACPH
   H2O + Phthiocerol precursor bound ACP → Acyl carrier protein + H+ + Phthiocerol precursor  (cytosol)

8. PHTHDLS
   H+ + Phthiocerol precursor → CO2 + Phthiodolone  (cytosol)

9. PHTHS
   S-Adenosyl-L-methionine + Nicotinamide adenine dinucleotide phosphate - reduced + Phthiodolone → S-Adenosyl-L-homocysteine + Nicotinamide adenine dinucleotide phosphate + Phthiocerol A  (cytosol)